# O-Antigen repeat unit biosynthesis - Streptomyces cinereoruber
KEGG pathway scin00542
Organism: Streptomyces cinereoruber (Prokaryotes > Bacteria > Actinomycetota > Streptomyces)
Genes are placed on KEGG's reference pathway by orthology. The organism may not use every step.
Class: Metabolism > Glycan biosynthesis and metabolism

O-antigen is a repetitive glycan polymer synthesized as the most variable part in the lipopolysaccharide (LPS) biosynthesis (map00541). Structural diversity of O-antigen repeat units results from genetic diversity as summarized here for completely sequenced Escherichia coli genomes, many of which are for pathogenic strains.

## Genes
- CP977_23670: undecaprenyl/decaprenyl-phosphate alpha-N-acetylglucosaminyl 1-phosphate transferase [K02851; EC 2.7.8.33, 2.7.8.35]
